Valine, leucine and isoleucine biosynthesis - Caenorhabditis briggsae (nematode)
KEGG pathway cbr00290
Organism: Caenorhabditis briggsae (nematode) (Eukaryotes > Animals > other Ecdysozoa > Nematodes)
The steps and any description are KEGG's general ones. This genome's genes are matched to them by orthology.
Class: Metabolism > Amino acid metabolism

Reactions:
  3-Methyl-2-oxobutanoic acid => L-Valine. L-Valine + 2-Oxoglutarate <=> 3-Methyl-2-oxobutanoic acid + L-Glutamate (R01214, EC 2.6.1.42). Catalysed by branched-chain amino acid aminotransferase: Cbr-bcat-1 (CBG_00050), CBG_05537.
  (S)-3-Methyl-2-oxopentanoic acid => L-Isoleucine. L-Isoleucine + 2-Oxoglutarate <=> (S)-3-Methyl-2-oxopentanoic acid + L-Glutamate (R02199, EC 2.6.1.42). Catalysed by branched-chain amino acid aminotransferase: Cbr-bcat-1, CBG_05537.
  L-Threonine => 2-Oxobutanoate. L-Threonine <=> 2-Oxobutanoate + Ammonia (R00996, EC 4.3.1.19). Catalysed by threonine dehydratase: CBG_00666.
  L-Leucine <=> 4-Methyl-2-oxopentanoate. L-Leucine + 2-Oxoglutarate <=> 4-Methyl-2-oxopentanoate + L-Glutamate (R01090, EC 2.6.1.42). Catalysed by branched-chain amino acid aminotransferase: Cbr-bcat-1, CBG_05537.

Compounds on the reference map, across all species:
Pyruvate; Acetyl-CoA; 2-Oxobutanoate; L-Leucine; 3-Methyl-2-oxobutanoic acid; L-Valine; L-Threonine; 4-Methyl-2-oxopentanoate; L-Isoleucine; (S)-3-Methyl-2-oxopentanoic acid; 2-Methylmaleate; alpha-Isopropylmalate; (R)-2-Methylmalate; 2-Isopropylmaleate; 3-Hydroxy-3-methyl-2-oxobutanoic acid; (2S)-2-Isopropyl-3-oxosuccinate; (R)-2,3-Dihydroxy-3-methylbutanoate; (2R,3S)-3-Isopropylmalate; (S)-2-Aceto-2-hydroxybutanoate; (R)-2,3-Dihydroxy-3-methylpentanoate; (S)-2-Acetolactate; D-erythro-3-Methylmalate; (R)-3-Hydroxy-3-methyl-2-oxopentanoate

Related pathways:
  Glycine, serine and threonine metabolism; Valine, leucine and isoleucine degradation; Pyruvate metabolism
